Citric acid cycle in Bacteroides fluxus YIT 12057
Subsystem of AGORA2 Bacteroides fluxus YIT 12057, a genome-scale metabolic model of Bacteroides fluxus YIT 12057, version 2.01. It holds 17 reactions and 18 genes.

reaction | equation | compartment | EC | gene rule | PMID
aconitase (half-reaction A, Citrate hydro-lyase) | Citrate <=> cis-Aconitate + Water | cytosol | 4.2.1.3 | g.3281.peg.419 and unknown gene | -
aconitase (half-reaction B, Isocitrate hydro-lyase) | cis-Aconitate + Water <=> Isocitrate | cytosol | 4.2.1.3 | unknown gene and g.3281.peg.419 | -
Isocitrate Dehydrogenase (NADP) | Isocitrate + Nicotinamide adenine dinucleotide phosphate => 2-Oxoglutarate + Carbon dioxide + Nicotinamide adenine dinucleotide phosphate - reduced | cytosol | 1.1.1.42 | 763034.3.1094_7.peg | -
2-oxoglutarate synthase (rev) | Carbon dioxide + Reduced ferredoxin + Succinyl-CoA <=> 2-Oxoglutarate + Coenzyme A + Oxidized ferredoxin + proton | cytosol | 1.2.7.3 | 763034.3.2696_15.peg or 763034.3.2697_14.peg or 763034.3.664_14.peg or 763034.3.666_15.peg or 763034.3.667_17.peg | -
Oxaloacetate synthase, reversible | Citrate + Coenzyme A + proton <=> Acetyl-CoA + Water + Oxaloacetate | cytosol | 2.3.3.1, 2.3.3.3, 4.1.3.7 | 763034.3.1095.peg | -
Malate Dehydrogenase | L-malate + Nicotinamide adenine dinucleotide <=> proton + Nicotinamide adenine dinucleotide - reduced + Oxaloacetate | cytosol | 1.1.1.299, 1.1.1.37 | 763034.3.2297_38.peg or 763034.3.3119_38.peg | -
ITP oxaloacetate carboxy lyase adding ITP phosphoenolpyruvate forming, irreversible | ITP(3-) + Oxaloacetate => Carbon dioxide + IDP(3-) + Phosphoenolpyruvate | cytosol | - | g.3281.peg.3134 | -
phosphoenolpyruvate carboxykinase | ATP + Oxaloacetate <=> ADP + Carbon dioxide + Phosphoenolpyruvate | cytosol | 4.1.1.49 | - | -
succinate dehyrdogenase | Flavin adenine dinucleotide reduced + Ubiquinone-8 <=> Flavin adenine dinucleotide oxidized + Ubiquinol-8 | cytosol | 1.3.99.1 | g.3281.peg.1769 and g.3281.peg.1324 | -
fumarate reductase | Fumarate + Menaquinol 8 => Menaquinone 8 + Succinate | cytosol | 1.3.99.1 | 763034.3.2053_25_32.peg or 763034.3.2054_22.peg or 763034.3.2055_23.peg | -
succinate dehydrogenase (irreversible) (menaquinone8) | Menaquinone 8 + Succinate => Fumarate + Menaquinol 8 | cytosol | - | 763034.3.2053_25_32.peg | -
fumarate reductase | 2-Demethylmenaquinol 8 + Fumarate => 2-Demethylmenaquinone 8 + Succinate | cytosol | 1.3.99.1 | 763034.3.2053_25_32.peg or 763034.3.2054_22.peg or 763034.3.2055_23.peg | -
succinate dehydrogenase | Flavin adenine dinucleotide oxidized + Succinate <=> Flavin adenine dinucleotide reduced + Fumarate | cytosol | 1.3.5.2 | - | -
fumarate reductase | Fumarate + Ubiquinol-8 => Ubiquinone-8 + Succinate | cytosol | 1.3.99.1 | - | -
succinate dehydrogenase (irreversible) | Ubiquinone-8 + Succinate => Fumarate + Ubiquinol-8 | cytosol | 1.3.5.2 | 763034.3.2053_25_32.peg | -
Fumarase | Fumarate + Water <=> L-malate | cytosol | 4.2.1.2 | 763034.3.1327_34.peg or 763034.3.2955_36.peg | -
succinyl-CoA synthetase (ADP-forming) | ATP + Coenzyme A + Succinate <=> ADP + hydrogenphosphate + Succinyl-CoA | cytosol | 6.2.1.5 | - | -